Oxidative phosphorylation in Rheinheimera pacifica

Class: Energy metabolism. Proteins placed by automatic annotation (unreviewed entries).

Member: cytochrome-c oxidase (EC 7.1.1.9). Genes: SAMN05660691_01912 (A0A1H6LHV8), SAMN05660691_02295 (A0A1H6LZE5), SAMN05660691_03076 (A0A1H6MRY6)
  4 Fe(II)-[cytochrome c] + O2 + 8 H(+)(in) = 4 Fe(III)-[cytochrome c] + 2 H2O + 4 H(+)(out) [RHEA:11436]
Other members. Genes: SAMN05660691_01909 (A0A1H6LSJ1)
